A KEGG organism pathway
Organism: Psychrobacter noctis (Prokaryotes > Bacteria > other Gammaproteobacteria > Psychrobacter)
Genes are placed on KEGG's reference pathway by orthology. The organism may not use every step.
Only part of this genome's gene assignments is listed here.

Reactions
- L-Glutamate => L-Glutamine. ATP + L-Glutamate + Ammonia <=> ADP + Orthophosphate + L-Glutamine (R00253, EC 6.3.1.2). Catalysed by glutamine synthetase: glnA (IEE84_07200).
- L-Glutamine => Ammonia + L-Glutamate. L-Glutamine + H2O <=> L-Glutamate + Ammonia (R00256, EC 6.3.5.5). Catalysed by carbamoyl-phosphate synthase large subunit: carB (IEE84_08395).
- L-Glutamine => Carbamoyl phosphate. 2 ATP + L-Glutamine + HCO3- + H2O <=> 2 ADP + Orthophosphate + L-Glutamate + Carbamoyl phosphate (R00575, EC 6.3.5.5). Catalysed by carbamoyl-phosphate synthase large subunit: carB.
- (S)-1-Pyrroline-5-carboxylate <=> L-Glutamate. (S)-1-Pyrroline-5-carboxylate + NAD+ + 2 H2O <=> L-Glutamate + NADH + H+ (R00707, EC 1.2.1.88). Catalysed by RHH-type transcriptional regulator, proline utilization regulon repressor / proline dehydrogenase / delta 1-pyrroline-5-carboxylate dehydrogenase: putA (IEE84_05540).
- (S)-1-Pyrroline-5-carboxylate <=> L-Glutamate. (S)-1-Pyrroline-5-carboxylate + NADP+ + 2 H2O <=> L-Glutamate + NADPH + H+ (R00708, EC 1.2.1.88). Catalysed by RHH-type transcriptional regulator, proline utilization regulon repressor / proline dehydrogenase / delta 1-pyrroline-5-carboxylate dehydrogenase: putA.

Name of this pathway: Alanine, aspartate and glutamate metabolism - Psychrobacter noctis
KEGG pathway pnoc00250
Class: Metabolism > Amino acid metabolism
